tRNA modification in Mesotoga prima MesG1.Ag.4.2

Genome GCF_000147715.2 (Thermotogota); 29 of 67 orthologous groups present.

- DusA, tRNA-dihydrouridine synthase (COG0042; EC 1.3.1.91): THEBA_RS04555 (WP_006492601.1, 312 aa)
- MiaA, tRNA A37 N6-isopentenylltransferase MiaA (COG0324; EC 2.5.1.75): THEBA_RS04210 (WP_014730580.1, 306 aa)
- MiaB, tRNA A37 methylthiotransferase MiaB (COG0621; EC 2.8.4.3): THEBA_RS01230 (WP_014730115.1, 434 aa), THEBA_RS01985 (WP_014730224.1, 434 aa), THEBA_RS06280 (WP_014730912.1, 425 aa)
- TsaB, tRNA A37 threonylcarbamoyladenosine modification protein TsaB (COG1214): THEBA_RS07485 (WP_006487026.1, 219 aa)
- TsaC, tRNA A37 threonylcarbamoyladenosine synthetase subunit TsaC/SUA5/YrdC (COG0009; EC 2.7.7.87): THEBA_RS07955 (WP_014731154.1, 345 aa)
- TsaD, tRNA A37 threonylcarbamoyltransferase TsaD (COG0533; EC 2.3.1.234): THEBA_RS04080 (WP_014730560.1, 330 aa)
- TsaE, tRNA A37 threonylcarbamoyladenosine biosynthesis protein TsaE (COG0802): THEBA_RS03925 (WP_014730531.1, 185 aa)
- TrmB, tRNA G46 N7-methylase TrmB (COG0220; EC 2.1.1.33): THEBA_RS02890 (WP_014730371.1, 318 aa)
- TrmD, tRNA G37 N-methylase TrmD (COG0336; EC 2.1.1.228): THEBA_RS01575 (WP_014730172.1, 247 aa)
- MnmA, tRNA U34 2-thiouridine synthase MnmA/TrmU, contains the PP-loop ATPase domain (COG0482; EC 2.8.1.13): THEBA_RS04640 (WP_006492618.1, 357 aa)
- MnmE, tRNA U34 5-carboxymethylaminomethyl modifying GTPase MnmE/TrmE (COG0486): THEBA_RS06440 (WP_014730940.1, 439 aa)
- MnmG, tRNA U34 5-carboxymethylaminomethyl modifying enzyme MnmG/GidA (COG0445): THEBA_RS07455 (WP_014731090.1, 628 aa)
- PcnB, tRNA nucleotidyltransferase/poly(A) polymerase (COG0617; EC 2.7.7.72): THEBA_RS02130 (WP_014730245.1, 864 aa)
- QueA, S-adenosylmethionine:tRNA-ribosyltransferase-isomerase (queuine synthetase) (COG0809; EC 2.4.99.17): THEBA_RS04055 (WP_014730556.1, 336 aa)
- QueD, 6-pyruvoyl-tetrahydropterin synthase (COG0720; EC 4.1.2.50): THEBA_RS09410 (WP_236609136.1, 126 aa)
- QueG, Epoxyqueuosine reductase QueG (queuosine biosynthesis) (COG1600; EC 1.17.99.6): THEBA_RS12295 (WP_014731813.1, 312 aa)
- Gcd14, tRNA A58 N-methylase Trm61 (COG2519; EC 2.1.1.220): THEBA_RS07400 (WP_014731081.1, 261 aa)
- SpoU, tRNA G18 (ribose-2'-O)-methylase SpoU (COG0566; EC 2.1.1.34): THEBA_RS10945 (WP_236609153.1, 239 aa)
- RluF, tRNA(Tyr)-35 pseudouridylate synthase RluF (COG1187): THEBA_RS01655 (WP_014730177.1, 231 aa), THEBA_RS09550 (WP_121526744.1, 258 aa)
- Tgt, Queuine/archaeosine tRNA-ribosyltransferase (COG0343; EC 2.4.2.29): THEBA_RS02985 (WP_014730385.1, 381 aa)
- TilS, tRNA(Ile)-lysidine synthase TilS/MesJ or tRNA-C32 2-thiocytidine synthase TtcA (COG0037; EC 6.3.4.19;EC 2.8.1.-): THEBA_RS02020 (WP_014730229.1, 463 aa)
- TmcAL, tRNA(Met) C34-N4-acetylcytidine synthase TmcAL (COG1323; EC 6.3.4.-): THEBA_RS01210 (WP_014730114.1, 427 aa)
- TrmA, tRNA/tmRNA/rRNA uracil-C5-methylase, TrmA/RlmC/RlmD family (COG2265; EC 2.1.1.35;EC 2.1.1.189;EC 2.1.1.190): THEBA_RS01425 (WP_014730150.1, 439 aa)
- TrmFO, Folate-dependent tRNA-U54 methylase TrmFO/GidA (COG1206; EC 2.1.1.74): THEBA_RS02755 (WP_014730354.1, 431 aa)
- TapT, tRNA-U47 aminocarboxypropyltransferase TapT (COG1187; EC:2.5.1.25): THEBA_RS01655 (WP_014730177.1, 231 aa), THEBA_RS09550 (WP_121526744.1, 258 aa)
- TrmN6, tRNA1(Val) A37 N6-methylase TrmN6 (COG4123; EC 2.1.1.223): THEBA_RS00250 (WP_006487463.1, 225 aa), THEBA_RS04205 (WP_014730579.1, 260 aa)
- TruA, tRNA-U38,U39,U40 pseudouridine synthase TruA (COG0101; EC 5.4.99.12): THEBA_RS03435 (WP_039882972.1, 250 aa)
- TruB, tRNA-U55 pseudouridine synthase TruB (COG0130; EC 5.4.99.25): THEBA_RS04385 (WP_014730609.1, 306 aa)
- Tyw1, Wyosine [tRNA(Phe)-imidazoG37] synthetase (COG0731; EC 4.1.3.44): THEBA_RS12405 (WP_041928293.1, 319 aa)
Not found in this genome: MiaE (COG4445), TcdA (COG1179), Bud32 (COG3642), Pcc1 (COG2892), Trm11 (COG1041), MnmC (COG4121), QueC (COG0603), QueE (COG0602), QueFC (COG0780), CCA1 (COG1746), Cgi121 (COG1617), Pus10 (COG1258), SEN2 (COG1676), SelU (COG2603), TadA (COG0590), Tan1 (COG1818), Thg1 (COG4021), TiaS (COG1571), TmcA (COG1444), Trl1 (COG5324), Trm4 (COG0144), Trm5 (COG2520), Trm7 (COG0293), TrmJ (COG0565), Dcm (COG0270), CmoB (COG0500), CmoM (COG2227), TrmK (COG2384), TrmL (COG0219), TrmO (COG1720), TrmR (COG4122), TrmY (COG1901), Trm1 (COG1867), Trm10 (COG2419), Trm14 (COG0116), TruD (COG0585), Tyw3 (COG1590),  (COG2117)
